Tetrahydrofolate biosynthesis in [Torrubiella] hemipterigena

Class: Cofactor biosynthesis. Proteins placed by automatic annotation (unreviewed entries).

Sub-pathway: 4-aminobenzoate from chorismate
Step 1 of 2: aminodeoxychorismate synthase (EC 2.6.1.85). Genes: VHEMI05672 (A0A0A1THL4)
  chorismate + L-glutamine = 4-amino-4-deoxychorismate + L-glutamate [RHEA:11672]

Sub-pathway: 7,8-dihydrofolate from 2-amino-4-hydroxy-6-hydroxymethyl-7,8-dihydropteridine diphosphate and 4-aminobenzoate
Step 1 of 2: dihydropteroate synthase (EC 2.5.1.15); 2-amino-4-hydroxy-6-hydroxymethyldihydropteridine diphosphokinase (EC 2.7.6.3); dihydroneopterin aldolase (EC 4.1.2.25). Genes: VHEMI03606 (A0A0A1TBB1)
  (7,8-dihydropterin-6-yl)methyl diphosphate + 4-aminobenzoate = 7,8-dihydropteroate + diphosphate [RHEA:19949]
  6-hydroxymethyl-7,8-dihydropterin + ATP = (7,8-dihydropterin-6-yl)methyl diphosphate + AMP + H(+) [RHEA:11412]
  7,8-dihydroneopterin = 6-hydroxymethyl-7,8-dihydropterin + glycolaldehyde [RHEA:10540]

Not placed at a step:
Other members. Genes: VHEMI05342 (A0A0A1TIG4)
